# Glutathione metabolism - Secondary endosymbiont of Ctenarytaina eucalypti
KEGG pathway sect00480
Organism: Secondary endosymbiont of Ctenarytaina eucalypti (Prokaryotes > Bacteria > Enterobacteria > unclassified aphid symbionts)
Derived from the reference map by orthology, which does not show that the pathway is active here.
Class: Metabolism > Metabolism of other amino acids

## Glutathione biosynthesis, glutamate => glutathione (module M00118, complete in this genome)
Step 1: L-Glutamate => gamma-L-Glutamyl-L-cysteine. ATP + L-Glutamate + L-Cysteine <=> ADP + Orthophosphate + gamma-L-Glutamyl-L-cysteine (R00894, EC 6.3.2.2). Catalysed by glutamate---cysteine ligase: A359_00620.
Step 2: gamma-L-Glutamyl-L-cysteine => Glutathione. ATP + gamma-L-Glutamyl-L-cysteine + Glycine <=> ADP + Orthophosphate + Glutathione (R00497, EC 6.3.2.3). Catalysed by glutathione synthase: A359_09180.

## Further reactions
* Cys-Gly => Glycine + L-Cysteine. Cys-Gly + H2O <=> L-Cysteine + Glycine (R00899, EC 3.4.11.1). Catalysed by leucyl aminopeptidase: A359_00440.
* R-S-Cysteinylglycine => S-Substituted L-cysteine + Glycine. R-S-Cysteinylglycine + H2O <=> S-Substituted L-cysteine + Glycine (R04951, EC 3.4.11.1). Catalysed by leucyl aminopeptidase: A359_00440.
* NADP+ => NADPH. 6-Phospho-D-gluconate + NADP+ <=> D-Ribulose 5-phosphate + CO2 + NADPH + H+ (R01528, EC 1.1.1.44). Catalysed by 6-phosphogluconate dehydrogenase: A359_02330.
* NADP+ => NADPH. beta-D-Glucose 6-phosphate + NADP+ <=> D-Glucono-1,5-lactone 6-phosphate + NADPH + H+ (R02736, EC 1.1.1.363, 1.1.1.49). Catalysed by glucose-6-phosphate 1-dehydrogenase: A359_07860.

## Modules complete in this genome
* Glutathione biosynthesis, glutamate => glutathione (M00118)
